Nucleotide excision repair - Achromobacter veterisilvae
KEGG pathway avh03420
Organism: Achromobacter veterisilvae (Prokaryotes > Bacteria > Betaproteobacteria > Achromobacter)
Genes are placed on KEGG's reference pathway by orthology. The organism may not use every step.
Only part of this genome's gene assignments is listed here.
Class: Genetic Information Processing > Replication and repair

Nucleotide excision repair (NER) is a mechanism to recognize and repair bulky DNA damage caused by compounds, environmental carcinogens, and exposure to UV-light. In humans hereditary defects in the NER pathway are linked to at least three diseases: xeroderma pigmentosum (XP), Cockayne syndrome (CS), and trichothiodystrophy (TTD). The repair of damaged DNA involves at least 30 polypeptides within two different sub-pathways of NER known as transcription-coupled repair (TCR-NER) and global genome repair (GGR-NER). TCR refers to the expedited repair of lesions located in the actively transcribed strand of genes by RNA polymerase II (RNAP II). In GGR-NER the first step of damage recognition involves XPC-hHR23B complex together with XPE complex (in prokaryotes, uvrAB complex). The following steps of GGR-NER and TCR-NER are similar.

Genes
ligA (WHX56_11720): DNA ligase (NAD+) [K01972; EC 6.5.1.2]
polA (WHX56_13285): DNA polymerase I [K02335; EC 2.7.7.7]
uvrA (WHX56_04045): excinuclease ABC subunit A [K03701]
uvrA (WHX56_09760): excinuclease ABC subunit A [K03701]
uvrB (WHX56_23060): excinuclease ABC subunit B [K03702]
uvrC (WHX56_24640): excinuclease ABC subunit C [K03703]
mfd (WHX56_11660): transcription-repair coupling factor (superfamily II helicase) [K03723; EC 5.6.2.4]
